# FADS2
Organism: Homo sapiens

Predicted complexes listed under this subunit:
1. FADS2, GGCX [hu.MAP]
2. FADS2, ERICH5, FADS3 [hu.MAP3]
3. ADGRL2, FADS2, ATP1B3 [hu.MAP3]
4. FADS2, GPAT3, GPAT4, CHP1 [hu.MAP]